Organism: Aegilops tauschii
Source: MapMan bin assignment (PLAZA 5.0)

Genes assigned to this bin (14):
AET1Gv20140900, AET2Gv20107000, AET2Gv20582300, AET2Gv20678900, AET3Gv20188600, AET3Gv20766800, AET5Gv20299300, AET5Gv20451100, AET5Gv20698000, AET6Gv20165800, AET7Gv20261500, AET7Gv20649300, AET7Gv20899800, AET7Gv21350200

MapMan bin: Enzyme classification > EC_2 transferases > EC_2.5 transferase transferring alkyl or aryl group, other than methyl group
Identifier: 50.2.5
Parent bin: Enzyme classification > EC_2 transferases
